Oxidative phosphorylation - Enhydra lutris kenyoni (northern sea otter)
KEGG pathway elk00190
Organism: Enhydra lutris kenyoni (northern sea otter) (Eukaryotes > Animals > Mammals > Carnivora)
The steps and any description are KEGG's general ones. This genome's genes are matched to them by orthology.
Class: Metabolism > Energy metabolism

Reactions
- Succinate + Quinone => Fumarate + Hydroquinone. Quinone + Succinate <=> Hydroquinone + Fumarate (R02164, EC 1.3.5.1). Catalysed by succinate dehydrogenase (ubiquinone) flavoprotein subunit: 111153400; succinate dehydrogenase (ubiquinone) iron-sulfur subunit: 111154638; succinate dehydrogenase (ubiquinone) cytochrome b560 subunit: 111138865; succinate dehydrogenase (ubiquinone) membrane anchor subunit: 111153893.
- Ubiquinone + NADH + H+ => Ubiquinol + NAD+. Ubiquinone + NADH + H+ + 4 H+ <=> Ubiquinol + NAD+ + 4 H+ (R11945, EC 7.1.1.2). Catalysed by NADH dehydrogenase (ubiquinone) Fe-S protein 1: 111141377; NADH dehydrogenase (ubiquinone) Fe-S protein 2: 111138869; NADH dehydrogenase (ubiquinone) Fe-S protein 3: 111149396; NADH dehydrogenase (ubiquinone) Fe-S protein 7: 111161695; NADH dehydrogenase (ubiquinone) Fe-S protein 8: 111149681; NADH dehydrogenase (ubiquinone) flavoprotein 1: 111149612; NADH dehydrogenase (ubiquinone) flavoprotein 2: 111142406.
- Ubiquinone + Succinate <=> Ubiquinol + Fumarate (R13223, EC 1.3.5.1). Catalysed by succinate dehydrogenase (ubiquinone) flavoprotein subunit: 111153400; succinate dehydrogenase (ubiquinone) iron-sulfur subunit: 111154638.

Other genes on the map
- 111139189: V-type H+-transporting ATPase S1 subunit [K03662]
- 111139384: cytochrome b-c1 complex subunit Rieske, mitochondrial [K00411; EC 7.1.1.8]
- 111139570: NADH dehydrogenase (ubiquinone) 1 alpha subcomplex subunit 3 [K03947]
- 111139590: cytochrome c oxidase subunit 6b [K02267]
- 111140937: NADH dehydrogenase (ubiquinone) 1 alpha subcomplex subunit 2 [K03946]
- 111141027: ubiquinol-cytochrome c reductase subunit 8 [K00418]
- 111141116: NADH dehydrogenase (ubiquinone) Fe-S protein 4 [K03937]
- 111141215: V-type H+-transporting ATPase subunit e [K02153]
- 111141342: NADH dehydrogenase (ubiquinone) 1 beta subcomplex subunit 3 [K03959]
- ATP5F1E (111141583): F-type H+-transporting ATPase subunit epsilon [K02135]
- 111141707: cytochrome c oxidase subunit 4 [K02263]
- 111141900: cytochrome c [K08738]
- 111142148: NADH dehydrogenase (ubiquinone) 1 alpha subcomplex subunit 12 [K11352]
- ATP5F1A (111142536): F-type H+-transporting ATPase subunit alpha [K02132]
- 111142544: V-type H+-transporting ATPase subunit G [K02152]
- 111142635: cytochrome c [K08738]
- 111142816: ubiquinol-cytochrome c reductase subunit 6 [K00416]
- 111142993: NADH dehydrogenase (ubiquinone) Fe-S protein 5 [K03938]
- ATP5PB (111143342): F-type H+-transporting ATPase subunit b [K02127]
- ATP6V0B (111143472): V-type H+-transporting ATPase 21kDa proteolipid subunit [K03661]
- 111143867: NADH dehydrogenase (ubiquinone) 1 alpha subcomplex subunit 13 [K11353]
- 111143869: cytochrome b-c1 complex subunit 1, mitochondrial isoform X1 [K00414]
- PPA1 (111144909): inorganic pyrophosphatase [K01507; EC 3.6.1.1]
- 111145242: NADH dehydrogenase (ubiquinone) 1 beta subcomplex subunit 8 [K03964]
- LHPP (111145247): phospholysine phosphohistidine inorganic pyrophosphate phosphatase isoform X1 [K11725; EC 3.6.1.1, 3.1.3.-]
- COX15 (111145363): cytochrome c oxidase assembly protein COX15 homolog [K02259; EC 1.17.99.9]
- 111145557: NADH dehydrogenase (ubiquinone) 1 alpha subcomplex subunit 8 [K03952]
- ATP5MF (111145874): F-type H+-transporting ATPase subunit f [K02130]
- 111146191: V-type H+-transporting ATPase subunit G [K02152]
- 111146284: NADH dehydrogenase (ubiquinone) 1 beta subcomplex subunit 6 [K03962]
- 111146514: ubiquinol-cytochrome c reductase subunit 7 [K00417]
- 111146524: cytochrome c oxidase subunit 7b [K02271]
- 111146626: ubiquinol-cytochrome c reductase cytochrome c1 subunit [K00413]
- 111146645: V-type H+-transporting ATPase subunit C [K02148]
- 111146695: V-type H+-transporting ATPase subunit d [K02146]
- 111146716: NADH dehydrogenase (ubiquinone) 1 beta subcomplex subunit 9 [K03965]
- 111146812: cytochrome c oxidase subunit 6c [K02268]
- 111147126: F-type H+-transporting ATPase subunit 6 [K02131]
- ATP4B (111147139): potassium-transporting ATPase subunit beta [K01543; EC 7.2.2.19]
- 111147305: cytochrome c [K08738]
- 111147306: NADH dehydrogenase (ubiquinone) 1 beta subcomplex subunit 5 [K03961]
- COXFA4 (111147374): NADH dehydrogenase (ubiquinone) 1 alpha subcomplex subunit 4 [K03948]
- 111147649: cytochrome c oxidase subunit 7a [K02270]
- 111147664: cytochrome c oxidase subunit 6c [K02268]
- 111148052: V-type proton ATPase subunit B, kidney isoform [K02147]
- 111148335: cytochrome c oxidase subunit 7c [K02272]
- 111148723: NADH dehydrogenase (ubiquinone) 1 beta subcomplex subunit 1 [K03957]
- 111148774: V-type H+-transporting ATPase subunit D [K02149]
- 111148802: NADH dehydrogenase (ubiquinone) 1 beta subcomplex subunit 4 [K03960]
- 111149131: NADH dehydrogenase (ubiquinone) 1 subunit C1 [K03967]
- 111149189: F-type H+-transporting ATPase subunit e [K02129]
- 111149314: cytochrome c oxidase subunit 7b [K02271]
- 111149315: cytochrome c oxidase subunit 7b [K02271]
- 111149630: cytochrome c oxidase subunit 8 [K02273]
- 111149882: cytochrome c oxidase assembly protein subunit 17 [K02260]
- ATP5MC3 (111150035): F-type H+-transporting ATPase subunit c [K02128]
- TCIRG1 (111150062): V-type proton ATPase 116 kDa subunit a [K02154]
- 111150594: NADH dehydrogenase (ubiquinone) 1 beta subcomplex subunit 11 [K11351]
- 111151163: V-type H+-transporting ATPase subunit G [K02152]
- 111151188: V-type proton ATPase catalytic subunit A [K02145; EC 7.1.2.2]
- 111151297: cytochrome c oxidase assembly protein subunit 11 [K02258]
- ATP6V0A1 (111151299): V-type proton ATPase 116 kDa subunit a isoform X1 [K02154]
- ATP5MC1 (111151344): F-type H+-transporting ATPase subunit c [K02128]
- ATP5PF (111151840): F-type H+-transporting ATPase subunit 6 [K02131]
- 111151936: NADH dehydrogenase (ubiquinone) 1 beta subcomplex subunit 2 [K03958]
- 111151938: NADH dehydrogenase (ubiquinone) 1 alpha subcomplex subunit 5 [K03949]
- ATP6V0A4 (111151992): V-type proton ATPase 116 kDa subunit a [K02154]
- 111152026: V-type H+-transporting ATPase subunit F [K02151]
- 111152225: cytochrome c oxidase subunit 7c [K02272]
- 111152277: V-type H+-transporting ATPase subunit G [K02152]
- 111152423: F-type H+-transporting ATPase subunit epsilon [K02135]
- 111152453: cytochrome c oxidase subunit 8 [K02273]
- 111152555: NADH dehydrogenase (ubiquinone) 1 alpha subcomplex subunit 4 [K03948]
- 111152837: V-type H+-transporting ATPase subunit d [K02146]
- 111153043: cytochrome c oxidase subunit 4 [K02263]
- 111153215: cytochrome c oxidase subunit 5a [K02264]
- 111153450: NADH dehydrogenase (ubiquinone) Fe-S protein 6 [K03939]
- ATP5MG (111153756): F-type H+-transporting ATPase subunit g [K02140]
- 111154195: V-type H+-transporting ATPase subunit C [K02148]
- 111154239: NADH dehydrogenase (ubiquinone) 1 alpha subcomplex subunit 5 [K03949]
- 111154340: NADH dehydrogenase (ubiquinone) 1 subunit C2 [K03968]
- 111154444: V-type H+-transporting ATPase subunit e [K02153]
- PPA2 (111154496): inorganic pyrophosphatase 2, mitochondrial [K01507; EC 3.6.1.1]
- 111155049: V-type proton ATPase subunit B, brain isoform [K02147]
- 111155413: V-type H+-transporting ATPase subunit H [K02144]
- 111155471: cytochrome c oxidase subunit 6b [K02267]
- 111155596: NADH dehydrogenase (ubiquinone) 1 alpha subcomplex subunit 5 [K03949]
- 111155738: NADH dehydrogenase (ubiquinone) flavoprotein 3 [K03944]
- ATP5PO (111155772): F-type H+-transporting ATPase subunit O [K02137]
- 111155858: cytochrome c oxidase subunit 5b [K02265]
- 111155954: V-type H+-transporting ATPase subunit E [K02150]
- 111156034: NADH dehydrogenase (ubiquinone) 1 beta subcomplex subunit 10 [K03966]
- ATP6V0C (111156039): V-type H+-transporting ATPase 16kDa proteolipid subunit [K02155]
- 111156401: cytochrome c oxidase subunit 6a [K02266]
- ATP6V0A2 (111156406): V-type proton ATPase 116 kDa subunit a [K02154]
- 111156868: cytochrome c oxidase subunit 7b [K02271]
- 111157253: NADH dehydrogenase (ubiquinone) 1 alpha subcomplex subunit 1 [K03945]
- 111157547: NADH dehydrogenase (ubiquinone) 1 alpha subcomplex subunit 6 [K03950]
- ATP5MC2 (111157857): F-type H+-transporting ATPase subunit c [K02128]
- COX7A2L (111158437): cytochrome c oxidase subunit 7a [K02270]
- ATP5F1C (111158608): F-type H+-transporting ATPase subunit gamma [K02136]
- 111158828: LOW QUALITY PROTEIN: protoheme IX farnesyltransferase, mitochondrial [K02257; EC 2.5.1.141]
- 111159811: NADH dehydrogenase (ubiquinone) 1 alpha subcomplex subunit 9 [K03953]
- 111159822: V-type H+-transporting ATPase subunit E [K02150]
- 111159902: potassium-transporting ATPase alpha chain 2 [K01544; EC 7.2.2.19]
- 111160042: ubiquinol-cytochrome c reductase subunit 9 [K00419]
- ATP5F1B (111160107): ATP synthase subunit beta, mitochondrial [K02133; EC 7.1.2.2]
- COXFA4L2 (111160211): NADH dehydrogenase (ubiquinone) 1 alpha subcomplex subunit 4 [K03948]
- ATP5PD (111160337): F-type H+-transporting ATPase subunit d [K02138]
- 111160926: cytochrome c oxidase subunit 7b [K02271]
- 111160948: cytochrome c oxidase subunit 8 [K02273]
- 111161328: NADH dehydrogenase (ubiquinone) 1 alpha subcomplex subunit 10 [K03954]
- 111161356: cytochrome c oxidase assembly protein subunit 17 [K02260]
- 111161463: cytochrome c oxidase subunit 6b [K02267]
- ATP4A (111161471): potassium-transporting ATPase alpha chain 1 [K01542; EC 7.2.2.19]
- 111161502: cytochrome c oxidase subunit 7a [K02270]
- 111161710: ubiquinol-cytochrome c reductase subunit 10 [K00420]
- 111161756: NADH dehydrogenase (ubiquinone) 1 alpha subcomplex subunit 7 [K03951]
- ATP5F1D (111161765): F-type H+-transporting ATPase subunit delta [K02134]
- 111161769: NADH dehydrogenase (ubiquinone) 1 alpha subcomplex subunit 11 [K03956]
- 111162190: cytochrome c oxidase subunit 6a [K02266]
- 111162256: cytochrome b-c1 complex subunit 2, mitochondrial [K00415]
- 111162309: NADH dehydrogenase (ubiquinone) 1 alpha/beta subcomplex 1, acyl-carrier protein [K03955]
- 111162542: NADH dehydrogenase (ubiquinone) 1 beta subcomplex subunit 7 [K03963]

Compounds on the reference map, across all species
H2O; ATP; NAD+; NADH; Oxygen; ADP; Orthophosphate; Diphosphate; Succinate; H+; Fumarate; Triphosphate

Modules complete in this genome
- NADH dehydrogenase (ubiquinone) Fe-S protein/flavoprotein complex, mitochondria (M00143)
- NADH dehydrogenase (ubiquinone) 1 alpha subcomplex (M00146)
- NADH dehydrogenase (ubiquinone) 1 beta subcomplex (M00147)
- Succinate dehydrogenase (ubiquinone) (M00148)
- V-type ATPase, eukaryotes (M00160)
